RNA biosynthesis > transcriptional regulation > WRKY transcription factor activity > WRKY-regulatory transcriptional co-factor (VQ)
Physcomitrium patens, MapMan bin assignment (PLAZA 5.0)

Identifier: 15.5.22.2
Parent bin: RNA biosynthesis > transcriptional regulation > WRKY transcription factor activity

Genes assigned to this bin (3):
- LOC112285105 (uncharacterized LOC112285105)
- LOC112278727 (uncharacterized LOC112278727)
- LOC112285819 (uncharacterized LOC112285819)
